Organism: Prevotella pallens ATCC 700821
Category: Metabolite Pathway / Metabolic
Propagated by homology from SMP0002086

Description:
Guanosine can be converted into guanine through a phosphate driven guanosine phosphorylase resulting in the release of an alpha-D-ribose 1 phosphate and a guanine. This compound in turn reacts with a PRPP through a guanine phosphoribosyltransferase resulting in the release of a pyrophosphate and a GMP. Guanosine can also react with and ATP driven guanosine kinase resulting in the release of an ADP, s hydrogen ion and a GMP

Genes in the diagram:
prtT

Compounds and other labels in the diagram:
Adenosine diphosphate; Adenosine triphosphate; Guanine; Guanosine; Guanosine monophosphate; Hydrogen Ion; Phosphate; Phosphoribosyl pyrophosphate; Pyrophosphate; Ribose 1-phosphate

Pathway: Guanine and Guanosine Salvage (SMP0487466)